Coenzyme A biosynthesis in Streptococcus phocae

Class: Cofactor biosynthesis. Proteins placed by automatic annotation (unreviewed entries).

Sub-pathway: CoA from (R)-pantothenate
Step 1 of 5: pantothenate kinase (EC 2.7.1.33). Genes: coaA (AKK44_00920, A0A0P6STR8)
  (R)-pantothenate + ATP = (R)-4'-phosphopantothenate + ADP + H(+) [RHEA:16373]
Step 4 of 5: pantetheine-phosphate adenylyltransferase (EC 2.7.7.3). Genes: coaD (AKK44_04225, A0A0P6SJJ0)
  (R)-4'-phosphopantetheine + ATP + H(+) = 3'-dephospho-CoA + diphosphate [RHEA:19801]
Step 5 of 5: dephospho-CoA kinase (EC 2.7.1.24). Genes: coaE (AKK44_05790, A0A0P6SIZ9)
  3'-dephospho-CoA + ATP = ADP + CoA + H(+) [RHEA:18245]
